Pathway: Staphylococcus aureus infection - Carlito syrichta (Philippine tarsier)
KEGG pathway csyr05150
Organism: Carlito syrichta (Philippine tarsier) (Eukaryotes > Animals > Mammals > Primates)
Derived from the reference map by orthology, which does not show that the pathway is active here.
Class: Human Diseases > Infectious disease: bacterial

Staphylococcus aureus can cause multiple forms of infections ranging from superficial skin infections to food poisoning and life-threatening infections. The organism has several ways to divert the effectiveness of the immune system: secreting immune modulating proteins that inhibit complement activation and neutrophil chemotaxis or lysis, modulating the sensitivity to cationic antimicrobial peptides (such as defensin) by increasing the positive net charge of its cytoplasmic membrane, and expression of superantigens that prevent development of a normal immune response or cause an emetic response when ingested.

## Interactions and regulation (reference wiring, genes placed by orthology)
Key: -> activation, -| inhibition, => induced expression, =| repressed expression, --- binding, -+- dissociation, ..> indirect effect, -/- lost interaction, ... state change.
103253632 [MBL]/103258912 [MBL] --- MASP1/MASP2
MASP1/MASP2 -> 103271303 [C4]
the complex of 103271303 [C4] + C2 -> C3
C3 -> C5; C3AR1
C5 -> C5AR1
the complex of C1S + C1QA/C1QB/C1QC -> 103271303 [C4]
PLG -| C3
CFI -| C3
FMLP is linked to FPR2 and FPR1 (relation type not given)
ICAM1 --- the complex of ITGB2/103272700 [ITGB2] + ITGAL/ITGAM
SELP --- SELPLG
Lipoteichoic acid is linked to PTAFR (relation type not given)
PTAFR -> IL10 (indirect effect)

## Genes
103272912: keratin, type I cytoskeletal 18 [K07604]
KRT17 (103274493): keratin, type I cytoskeletal 17 isoform X2 [K07604]
KRT16 (103274494): keratin, type I cytoskeletal 16 [K07604]
KRT14 (103274495): keratin, type I cytoskeletal 14 [K07604]
KRT19 (103274496): keratin, type I cytoskeletal 19 isoform X1 [K07604]
KRT15 (103274497): keratin, type I cytoskeletal 15 isoform X2 [K07604]
KRT13 (103274499): keratin, type I cytoskeletal 13 isoform X1 [K07604]
KRT36 (103274500): keratin, type I cuticular Ha6 [K07604]
KRT35 (103274501): keratin, type I cuticular Ha5 [K07604]
KRT32 (103274502): keratin, type I cuticular Ha2 [K07604]
103274503: keratin, type I cuticular Ha1 isoform X1 [K07604]
103274505: keratin, type I cuticular Ha3-I-like [K07604]
KRT9 (103274513): keratin, type I cytoskeletal 9 [K07604]
KRT38 (103274514): keratin, type I cuticular Ha8 [K07604]
103274515: keratin, type I cuticular Ha7-like [K07604]
103274516: keratin, type I cuticular Ha7-like [K07604]
KRT24 (103258101): keratin, type I cytoskeletal 24 [K07604]
KRT25 (103258102): keratin, type I cytoskeletal 25 [K07604]
KRT26 (103258103): keratin, type I cytoskeletal 26 [K07604]
KRT27 (103258104): keratin, type I cytoskeletal 27 [K07604]
103258105: keratin, type I cytoskeletal 28 [K07604]
KRT10 (103258106): keratin, type I cytoskeletal 10 [K07604]
KRT12 (103258107): keratin, type I cytoskeletal 12 [K07604]
KRT20 (103258108): keratin, type I cytoskeletal 20 [K07604]
KRT23 (103258109): keratin, type I cytoskeletal 23 [K07604]
KRT39 (103258110): keratin, type I cytoskeletal 39 [K07604]
KRT40 (103258112): keratin, type I cytoskeletal 40 [K07604]
FGG (103268041): fibrinogen gamma chain isoform X1 [K03905]
C3 (103263117): complement C3 [K03990]
CFB (103271298): complement factor B [K01335; EC 3.4.21.47]
103253632: mannose-binding protein C [K03991]
103258912: mannose-binding protein A-like [K03991]
MASP1 (103258708): mannan-binding lectin serine protease 1 isoform X1 [K03992; EC 3.4.21.-]
MASP2 (103252233): mannan-binding lectin serine protease 2 [K03993; EC 3.4.21.104]
C1QA (103260011): complement C1q subcomponent subunit A [K03986]
C1QB (103260015): complement C1q subcomponent subunit B [K03987]
C1QC (110595608): complement C1q subcomponent subunit C [K03988]
C1S (103252208): complement C1s subcomponent [K01331; EC 3.4.21.42]
C2 (103271297): complement C2 isoform X1 [K01332; EC 3.4.21.43]
103271303: complement C4-A isoform X1 [K03989]
C5 (103258021): complement C5 isoform X1 [K03994]
C3AR1 (103273622): C3a anaphylatoxin chemotactic receptor [K04009]
C5AR1 (103255433): C5a anaphylatoxin chemotactic receptor 1 [K04010]
103259375: high affinity immunoglobulin gamma Fc receptor I-like isoform X1 [K06498]
FCGR2A (103256413): low affinity immunoglobulin gamma Fc region receptor II-a isoform X2 [K06472]
FCGR2B (103277310): low affinity immunoglobulin gamma Fc region receptor II-b isoform X3 [K12560]
103256411: low affinity immunoglobulin gamma Fc region receptor III-A-like [K06463]
103255256: immunoglobulin alpha Fc receptor-like [K06513]
FPR2 (103274693): N-formyl peptide receptor 2 [K04173]
FPR1 (103274692): fMet-Leu-Phe receptor [K04172]
PLG (103270361): plasminogen [K01315; EC 3.4.21.7]
CFI (103267946): complement factor I [K01333; EC 3.4.21.45]
SELPLG (103260503): P-selectin glycoprotein ligand 1 [K06544]
SELP (103263681): P-selectin [K06496]
ICAM1 (103262952): intercellular adhesion molecule 1 [K06490]
ITGAL (103260120): integrin alpha-L [K05718]
ITGAM (103264400): integrin alpha-M [K06461]
103272700: integrin beta-2-like [K06464]
ITGB2 (103263899): integrin beta-2 [K06464]
DEFB1 (110594855): beta-defensin 1 [K23125]
110596297: beta-defensin 103-like [K23126]
103267627: neutrophil defensin 4-like [K05230]
CAMP (103251010): cathelicidin antimicrobial peptide [K13916]
DSG1 (103275970): desmoglein-1 [K07596]
103270208: T-cell receptor beta chain V region [K10785]
103270219: T-cell receptor beta chain V region [K10785]
103262681: HLA class II histocompatibility antigen, DP beta 1 chain-like isoform X2 [K06752]
103262695: HLA class II histocompatibility antigen, DP alpha 1 chain-like [K06752]
103271929: HLA class II histocompatibility antigen, DM beta chain isoform X2 [K06752]
103271936: HLA class II histocompatibility antigen, DO beta chain isoform X1 [K06752]
103272282: HLA class II histocompatibility antigen, DR alpha chain [K06752]
103262757: HLA class II histocompatibility antigen, DO alpha chain [K06752]
103256945: SLA class II histocompatibility antigen, DQ haplotype D alpha chain-like [K06752]
103266905: HLA class II histocompatibility antigen, DQ beta 1 chain-like isoform X2 [K06752]
103267365: HLA class II histocompatibility antigen, DRB1-1 beta chain-like [K06752]
103267988: LOW QUALITY PROTEIN: HLA class II histocompatibility antigen, DRB1-9 beta chain-like [K06752]
PTAFR (103272790): platelet-activating factor receptor [K04279]
IL10 (103257993): interleukin-10 [K05443]

## Compounds on the reference map, across all species
FMLP; Lipoteichoic acid

## Related pathways
Complement and coagulation cascades; T cell receptor signaling pathway; B cell receptor signaling pathway
